Nucleotide salvage pathway in Enterococcus faecalis KB1
Subsystem of AGORA2 Enterococcus faecalis KB1, a genome-scale metabolic model of Enterococcus faecalis KB1, version 2.01. It holds 4 reactions and 4 genes.

reaction | equation | compartment | EC | gene rule | PMID
Adenine Phosphoribosyltransferase | Adenine + 5-Phospho-alpha-D-ribose 1-diphosphate => AMP + Diphosphate | cytosol | 2.4.2.7, 2.4.2.8 | Enterococcus_faecalis_KB1__.RAST.CDS.2077 | -
Guanine Phosphoribosyltransferase | Guanine + 5-Phospho-alpha-D-ribose 1-diphosphate => GMP + Diphosphate | cytosol | 2.4.2.22, 2.4.2.7, 2.4.2.8 | Enterococcus_faecalis_KB1__.RAST.CDS.694 | -
Hypoxanthine Phosphoribosyltransferase (Hypoxanthine) | Hypoxanthine + 5-Phospho-alpha-D-ribose 1-diphosphate => IMP + Diphosphate | cytosol | 2.4.2.8 | Enterococcus_faecalis_KB1__.RAST.CDS.694 | -
uracil phosphoribosyltransferase | 5-Phospho-alpha-D-ribose 1-diphosphate + uracil => Diphosphate + UMP | cytosol | 2.4.2.9 | Enterococcus_faecalis_KB1__.RAST.CDS.2109 and (Enterococcus_faecalis_KB1__.RAST.CDS.2779 or Enterococcus_faecalis_KB1__.RAST.CDS.2109) | -

Genes: Enterococcus_faecalis_KB1__.RAST.CDS.2077, Enterococcus_faecalis_KB1__.RAST.CDS.694, Enterococcus_faecalis_KB1__.RAST.CDS.2109, Enterococcus_faecalis_KB1__.RAST.CDS.2779